Organism: Brachypodium distachyon
Source: PlantRegMap
Method: promoter scan with the factor's binding motif, no further support

Genes with the motif in their promoter (413):
Bradi1g01691, Bradi1g02380, Bradi1g02740, Bradi1g03277, Bradi1g03313, Bradi1g05306, Bradi1g06070, Bradi1g06160, Bradi1g06867, Bradi1g06870, Bradi1g07051, Bradi1g07303, Bradi1g07325, Bradi1g07400, Bradi1g08157, Bradi1g08873, Bradi1g09350, Bradi1g10590, Bradi1g11440, Bradi1g11630, Bradi1g11730, Bradi1g13166, Bradi1g14250, Bradi1g14450, Bradi1g14986,
Bradi1g15040, Bradi1g15672, Bradi1g15920, Bradi1g17310, Bradi1g17790, Bradi1g17877, Bradi1g18700, Bradi1g19830, Bradi1g21280, Bradi1g21497, Bradi1g21770, Bradi1g22460, Bradi1g23226, Bradi1g23233, Bradi1g23305, Bradi1g24347, Bradi1g24667, Bradi1g25440, Bradi1g25612, Bradi1g26190, Bradi1g26380, Bradi1g26520, Bradi1g26736, Bradi1g26744, Bradi1g26771,
Bradi1g28330, Bradi1g28833, Bradi1g28974, Bradi1g29025, Bradi1g30420, Bradi1g30600, Bradi1g31320, Bradi1g31380, Bradi1g32990, Bradi1g35075, Bradi1g35140, Bradi1g35470, Bradi1g35956, Bradi1g37629, Bradi1g38025, Bradi1g41907, Bradi1g41947, Bradi1g42294, Bradi1g42800, Bradi1g42810, Bradi1g43343, Bradi1g43490, Bradi1g43717, Bradi1g43955, Bradi1g44245,
Bradi1g45695, Bradi1g46080, Bradi1g46083, Bradi1g46610, Bradi1g47660, Bradi1g47680, Bradi1g47682, Bradi1g47990, Bradi1g49250, Bradi1g50250, Bradi1g50490, Bradi1g50497, Bradi1g51430, Bradi1g52580, Bradi1g56600, Bradi1g57216, Bradi1g57715, Bradi1g60006, Bradi1g60106, Bradi1g60610, Bradi1g61490, Bradi1g61590, Bradi1g61725, Bradi1g62660, Bradi1g62857,
Bradi1g63540, Bradi1g63645, Bradi1g64841, Bradi1g65350, Bradi1g65740, Bradi1g66890, Bradi1g68550, Bradi1g68910, Bradi1g69530, Bradi1g69600, Bradi1g70000, Bradi1g70850, Bradi1g71890, Bradi1g72110, Bradi1g72950, Bradi1g74135, Bradi1g74940, Bradi1g74950, Bradi1g76105, Bradi1g76120, Bradi1g77070, Bradi2g00417, Bradi2g01350, Bradi2g02560, Bradi2g02700,
Bradi2g03740, Bradi2g03940, Bradi2g04101, Bradi2g04110, Bradi2g04193, Bradi2g07760, Bradi2g08200, Bradi2g08380, Bradi2g10110, Bradi2g10500, Bradi2g10530, Bradi2g10903, Bradi2g11370, Bradi2g11860, Bradi2g12610, Bradi2g12930, Bradi2g15370, Bradi2g16320, Bradi2g16663, Bradi2g16695, Bradi2g16854, Bradi2g17200, Bradi2g17893, Bradi2g17911, Bradi2g18960,
Bradi2g20060, Bradi2g20325, Bradi2g21510, Bradi2g22230, Bradi2g24002, Bradi2g24280, Bradi2g24891, Bradi2g25040, Bradi2g25410, Bradi2g26720, Bradi2g27880, Bradi2g27947, Bradi2g30530, Bradi2g31565, Bradi2g32270, Bradi2g32550, Bradi2g33610, Bradi2g33960, Bradi2g35130, Bradi2g36205, Bradi2g37020, Bradi2g37631, Bradi2g39115, Bradi2g40720, Bradi2g40770,
Bradi2g41055, Bradi2g41300, Bradi2g41702, Bradi2g41848, Bradi2g42410, Bradi2g42530, Bradi2g42920, Bradi2g42923, Bradi2g43617, Bradi2g43857, Bradi2g44785, Bradi2g45207, Bradi2g47130, Bradi2g48725, Bradi2g48940, Bradi2g49300, Bradi2g52060, Bradi2g52187, Bradi2g52977, Bradi2g55294, Bradi2g57460, Bradi2g57510, Bradi2g57562, Bradi2g57817, Bradi2g58317,
Bradi2g58720, Bradi2g61360, Bradi2g61528, Bradi2g61970, Bradi2g62515, Bradi2g62720, Bradi3g01250, Bradi3g02640, Bradi3g04620, Bradi3g05280, Bradi3g05840, Bradi3g06916, Bradi3g07637, Bradi3g08240, Bradi3g08450, Bradi3g08660, Bradi3g08900, Bradi3g10235, Bradi3g10240, Bradi3g11337, Bradi3g11400, Bradi3g12860, Bradi3g12970, Bradi3g13420, Bradi3g14255,
Bradi3g14658, Bradi3g14740, Bradi3g15880, Bradi3g16377, Bradi3g16600, Bradi3g17776, Bradi3g17810, Bradi3g17896, Bradi3g18256, Bradi3g18640, Bradi3g19170, Bradi3g19670, Bradi3g20030, Bradi3g20890, Bradi3g21117, Bradi3g27860, Bradi3g28995, Bradi3g30721, Bradi3g30723, Bradi3g31130, Bradi3g31490, Bradi3g32243, Bradi3g33373, Bradi3g34120, Bradi3g34278,
Bradi3g34615, Bradi3g34771, Bradi3g35630, Bradi3g36007, Bradi3g36320, Bradi3g36325, Bradi3g36535, Bradi3g37488, Bradi3g37750, Bradi3g38144, Bradi3g38150, Bradi3g39260, Bradi3g40007, Bradi3g40265, Bradi3g40460, Bradi3g41500, Bradi3g41950, Bradi3g42290, Bradi3g42410, Bradi3g42773, Bradi3g43230, Bradi3g43960, Bradi3g44580, Bradi3g45260, Bradi3g45300,
Bradi3g46830, Bradi3g47627, Bradi3g48330, Bradi3g49061, Bradi3g49836, Bradi3g49870, Bradi3g51610, Bradi3g53020, Bradi3g54910, Bradi3g55825, Bradi3g55880, Bradi3g57367, Bradi3g58103, Bradi3g58426, Bradi3g59050, Bradi3g59496, Bradi4g00920, Bradi4g01075, Bradi4g01185, Bradi4g01260, Bradi4g02176, Bradi4g02196, Bradi4g03787, Bradi4g05210, Bradi4g06590,
Bradi4g06600, Bradi4g06720, Bradi4g07430, Bradi4g07541, Bradi4g07630, Bradi4g08587, Bradi4g08706, Bradi4g09365, Bradi4g09637, Bradi4g09875, Bradi4g10165, Bradi4g10600, Bradi4g11338, Bradi4g11780, Bradi4g12910, Bradi4g13060, Bradi4g13725, Bradi4g14010, Bradi4g15800, Bradi4g16607, Bradi4g19040, Bradi4g19043, Bradi4g19047, Bradi4g19573, Bradi4g20062,
Bradi4g21240, Bradi4g21561, Bradi4g21990, Bradi4g22585, Bradi4g22587, Bradi4g23742, Bradi4g23830, Bradi4g24237, Bradi4g24550, Bradi4g24712, Bradi4g25650, Bradi4g27240, Bradi4g27787, Bradi4g28280, Bradi4g28590, Bradi4g28930, Bradi4g28940, Bradi4g33211, Bradi4g34260, Bradi4g35135, Bradi4g36621, Bradi4g36810, Bradi4g37755, Bradi4g38430, Bradi4g38610,
Bradi4g39630, Bradi4g40030, Bradi4g40490, Bradi4g40903, Bradi4g41246, Bradi4g41250, Bradi4g41830, Bradi4g43180, Bradi4g43481, Bradi4g44634, Bradi4g44660, Bradi5g00385, Bradi5g00444, Bradi5g00700, Bradi5g01490, Bradi5g02322, Bradi5g02390, Bradi5g04130, Bradi5g04681, Bradi5g04683, Bradi5g05152, Bradi5g05206, Bradi5g07180, Bradi5g07210, Bradi5g07220,
Bradi5g07435, Bradi5g07630, Bradi5g07755, Bradi5g08790, Bradi5g09165, Bradi5g10336, Bradi5g10357, Bradi5g11980, Bradi5g13090, Bradi5g13416, Bradi5g14137, Bradi5g14930, Bradi5g15057, Bradi5g15261, Bradi5g16060, Bradi5g16140, Bradi5g16480, Bradi5g17395, Bradi5g17630, Bradi5g17980, Bradi5g18230, Bradi5g19690, Bradi5g20074, Bradi5g20997, Bradi5g21080,
Bradi5g21440, Bradi5g22183, Bradi5g22250, Bradi5g23320, Bradi5g23964, Bradi5g24300, Bradi5g25090, Bradi5g25330, Bradi5g25740, Bradi5g26217, Bradi5g26370, Bradi5g26966, Bradi5g27323

Regulon: Bradi4g36460 targets
